Selenocysteinyl-tRNA(Sec) biosynthesis in Novilysobacter ciconiae

Class: Aminoacyl-tRNA biosynthesis. Proteins placed by automatic annotation (unreviewed entries).

Sub-pathway: L-seryl-tRNA(Sec) from L-serine and tRNA(Sec)
Step 1 of 1: serine--tRNA ligase (EC 6.1.1.11). Genes: serS (INQ41_06335, A0A7S6ZT68)
  tRNA(Sec) + L-serine + ATP = L-seryl-tRNA(Sec) + AMP + diphosphate + H(+) [RHEA:42580]
  tRNA(Ser) + L-serine + ATP = L-seryl-tRNA(Ser) + AMP + diphosphate + H(+) [RHEA:12292]
